One subsystem of AGORA2 Corynebacterium sp HFH0082, a genome-scale metabolic model of Corynebacterium sp HFH0082, version 2.01: 5 reactions and 6 genes.

reaction | equation | compartment | EC | gene rule | PMID
Hydroxymethylglutaryl CoA synthase | Coenzyme A + proton + Hydroxymethylglutaryl-CoA ⇌ Acetoacetyl-CoA + Acetyl-CoA + Water | cytosol | 2.3.3.10 | HMPREF1206_RS04060 | -
Mevalonate Kinase (ATP) Cytosol | ATP + (R)-mevalonate → (R)-5-phosphonatomevalonate(3-) + ADP + proton | cytosol | - | HMPREF1206_RS04040 | -
Phosphomevalonate Kinase, Cytosol | (R)-5-phosphonatomevalonate(3-) + ATP → (R)-5-Diphosphomevalonate + ADP | cytosol | - | HMPREF1206_RS04050 | -
Diphosphomevalonate Decarboxylase, Cytosol | (R)-5-Diphosphomevalonate + ATP → ADP + Carbon dioxide + Isopentenyl diphosphate + hydrogenphosphate | cytosol | - | HMPREF1206_RS04045 | -
Isopentenyl-Diphosphate D-Isomerase | Isopentenyl diphosphate ⇌ Dimethylallyl diphosphate | cytosol | 5.3.3.2 | HMPREF1206_RS05350 or HMPREF1206_RS04035 | -

Genes: HMPREF1206_RS04045, HMPREF1206_RS04060, HMPREF1206_RS05350, HMPREF1206_RS04035, HMPREF1206_RS04040, HMPREF1206_RS04050

Subsystem: Squalene and cholesterol synthesis